Pyrimidine metabolism - Bordetella pertussis 137
KEGG pathway bpeu00240
Organism: Bordetella pertussis 137 (Prokaryotes > Bacteria > Betaproteobacteria > Bordetella)
Derived from the reference map by orthology, which does not show that the pathway is active here.
Class: Metabolism > Nucleotide metabolism

Pyrimidine deoxyribonucleotide biosynthesis, UDP => dTTP (module M00938, complete in this genome)
1) UDP => dUDP. dUDP + Thioredoxin disulfide + H2O <=> Thioredoxin + UDP (R02018, EC 1.17.4.1). Catalysed by ribonucleoside-diphosphate reductase alpha chain: nrdA (Q425_23740); ribonucleoside-diphosphate reductase beta chain: nrdB (Q425_23730).
2) dUDP <=> dUTP. ATP + dUDP <=> ADP + dUTP (R02331, EC 2.7.4.6). Catalysed by nucleoside-diphosphate kinase: ndk (Q425_28470).
3) dUTP => dUMP. dUTP + H2O <=> dUMP + Diphosphate (R02100, EC 3.6.1.23). Catalysed by dUTP diphosphatase: dut (Q425_20340).
4) dUMP => dTMP. dUMP + 5,10-Methylenetetrahydrofolate <=> Dihydrofolate + dTMP (R02101, EC 2.1.1.45). Catalysed by thymidylate synthase: thyA (Q425_31320).
5) dTMP => dTDP. ATP + dTMP <=> ADP + dTDP (R02094, EC 2.7.4.9). Catalysed by dTMP kinase: tmk (Q425_17050).
6) dTDP <=> dTTP. ATP + dTDP <=> ADP + dTTP (R02093, EC 2.7.4.6). Catalysed by nucleoside-diphosphate kinase: ndk.

Pyrimidine ribonucleotide biosynthesis, UMP => UDP/UTP,CDP/CTP (module M00052, complete in this genome)
1) UMP <=> UDP. ATP + UMP <=> ADP + UDP (R00158, EC 2.7.4.22). Catalysed by uridylate kinase: pyrH (Q425_12870).
2) UDP <=> UTP. ATP + UDP <=> ADP + UTP (R00156, EC 2.7.4.6). Catalysed by nucleoside-diphosphate kinase: ndk.
3) UTP => CTP. ATP + UTP + Ammonia <=> ADP + Orthophosphate + CTP (R00571, EC 6.3.4.2). Catalysed by CTP synthase: pyrG (Q425_22410). Alternatively: ATP + UTP + L-Glutamine + H2O <=> ADP + Orthophosphate + CTP + L-Glutamate (R00573, EC 6.3.4.2). Catalysed by CTP synthase: pyrG.
4) CTP <=> CDP. ATP + CDP <=> ADP + CTP (R00570, EC 2.7.4.6). Catalysed by nucleoside-diphosphate kinase: ndk.

Deoxyribonucleotide biosynthesis, ADP/GDP/CDP/UDP => dATP/dGTP/dCTP/dUTP (module M00053, complete in this genome)
1) ADP => dADP. dADP + Thioredoxin disulfide + H2O <=> Thioredoxin + ADP (R02017, EC 1.17.4.1). Catalysed by ribonucleoside-diphosphate reductase alpha chain: nrdA; ribonucleoside-diphosphate reductase beta chain: nrdB.
2) dADP => dATP. ATP + dADP <=> ADP + dATP (R01137, EC 2.7.4.6). Catalysed by nucleoside-diphosphate kinase: ndk.
3) New starting compound: GDP => dGDP. dGDP + Thioredoxin disulfide + H2O <=> GDP + Thioredoxin (R02019, EC 1.17.4.1). Catalysed by ribonucleoside-diphosphate reductase alpha chain: nrdA; ribonucleoside-diphosphate reductase beta chain: nrdB.
4) dGDP => dGTP. ATP + dGDP <=> ADP + dGTP (R01857, EC 2.7.4.6). Catalysed by nucleoside-diphosphate kinase: ndk.
5) New starting compound: CDP => dCDP. dCDP + Thioredoxin disulfide + H2O <=> Thioredoxin + CDP (R02024, EC 1.17.4.1). Catalysed by ribonucleoside-diphosphate reductase alpha chain: nrdA; ribonucleoside-diphosphate reductase beta chain: nrdB.
6) dCDP <=> dCTP. ATP + dCDP <=> ADP + dCTP (R02326, EC 2.7.4.6). Catalysed by nucleoside-diphosphate kinase: ndk.
7) New starting compound: UDP => dUDP. Reaction R02018 (nrdA, nrdB), as in step 1 of module M00938.
8) dUDP <=> dUTP. Reaction R02331 (ndk), as in step 2 of module M00938.

De novo pyrimidine biosynthesis, glutamine (+ PRPP) => UMP (module M00051, partly present)
1) L-Glutamine => Carbamoyl phosphate. 2 ATP + L-Glutamine + HCO3- + H2O <=> 2 ADP + Orthophosphate + L-Glutamate + Carbamoyl phosphate (R00575, EC 6.3.5.5). Catalysed by carbamoyl-phosphate synthase large subunit: carB (Q425_13200); carbamoyl-phosphate synthase small subunit: carA (Q425_13190).
2) Carbamoyl phosphate => N-Carbamoyl-L-aspartate. Carbamoyl phosphate + L-Aspartate <=> Orthophosphate + N-Carbamoyl-L-aspartate (R01397, EC 2.1.3.2). Catalysed by aspartate carbamoyltransferase catalytic subunit: pyrB (Q425_20570), pyrB (Q425_35160).
3) N-Carbamoyl-L-aspartate <=> (S)-Dihydroorotate. (S)-Dihydroorotate + H2O <=> N-Carbamoyl-L-aspartate (R01993, EC 3.5.2.3). Catalysed by dihydroorotase: pyrC (Q425_23210), pyrC (Q425_35150).
4) (S)-Dihydroorotate <=> Orotate. (S)-Dihydroorotate + Quinone <=> Orotate + Hydroquinone (R01868, EC 1.3.5.2). Catalysed by dihydroorotate dehydrogenase: pyrD (Q425_6610).
5) Orotate + 5-Phospho-alpha-D-ribose 1-diphosphate <=> Orotidine 5'-phosphate. Orotidine 5'-phosphate + Diphosphate <=> Orotate + 5-Phospho-alpha-D-ribose 1-diphosphate (R01870, EC 2.4.2.10). Catalysed by orotate phosphoribosyltransferase: pyrE (Q425_34660).
6) Orotidine 5'-phosphate => UMP. Orotidine 5'-phosphate <=> UMP + CO2 (R00965, EC 4.1.1.23). Catalysed by orotidine-5'-phosphate decarboxylase: pyrF (Q425_6120).

Pyrimidine degradation, uracil => 3-hydroxypropanoate (module M00939, partly present)
1) Uracil => (Z)-3-Ureidoacrylate peracid. Reaction R09936. No gene is listed for this step.
2) (Z)-3-Ureidoacrylate peracid => (Z)-3-Peroxyaminoacrylate. (Z)-3-Ureidoacrylate peracid + H2O <=> (Z)-3-Peroxyaminoacrylate + Carbamate (R09947, EC 3.5.1.110). Catalysed by ureidoacrylate peracid hydrolase: Q425_23860.
3) (Z)-3-Peroxyaminoacrylate <=> Aminoacrylate (R09982). Catalysed by aminoacrylate peracid reductase: Q425_14800.
4) Aminoacrylate => 3-Oxopropanoate. Aminoacrylate + H2O <=> 3-Oxopropanoate + Ammonia (R09983, EC 3.5.1.-). Catalysed by aminoacrylate hydrolase: bioH (Q425_14650).
5) 3-Oxopropanoate => 3-Hydroxypropanoate. 3-Hydroxypropanoate + NADP+ <=> 3-Oxopropanoate + NADPH + H+ (R09289, EC 1.1.1.-). Catalysed by 3-hydroxypropanoate dehydrogenase: Q425_27130.

Further reactions
- 3-Ureidopropionate => beta-Alanine. 3-Ureidopropionate + H2O <=> beta-Alanine + CO2 + Ammonia (R00905, EC 3.5.1.6). Catalysed by beta-ureidopropionase / N-carbamoyl-L-amino-acid hydrolase: Q425_16100, amaB (Q425_17160).
- (R)-3-Ureidoisobutyrate => (R)-3-Amino-2-methylpropanoate. (R)-3-Ureidoisobutyrate + H2O <=> (R)-3-Amino-2-methylpropanoate + CO2 + Ammonia (R04666, EC 3.5.1.6). Catalysed by beta-ureidopropionase / N-carbamoyl-L-amino-acid hydrolase: Q425_16100, amaB.
- Uracil => UMP. UMP + Diphosphate <=> Uracil + 5-Phospho-alpha-D-ribose 1-diphosphate (R00966, EC 2.4.2.9). Catalysed by uracil phosphoribosyltransferase: upp (Q425_9840).
- UMP => Uridine. UMP + H2O <=> Uridine + Orthophosphate (R00963, EC 3.1.3.5). Catalysed by 5'-nucleotidase: Q425_36330; 5'/3'-nucleotidase: surE (Q425_18960).
- dUMP => dUDP. ATP + dUMP <=> ADP + dUDP (R02098, EC 2.7.4.9). Catalysed by dTMP kinase: tmk.
- dUMP => Deoxyuridine. dUMP + H2O <=> Deoxyuridine + Orthophosphate (R02102, EC 3.1.3.5). Catalysed by 5'-nucleotidase: Q425_36330; 5'/3'-nucleotidase: surE.
- dTMP => Thymidine. dTMP + H2O <=> Thymidine + Orthophosphate (R01569, EC 3.1.3.5). Catalysed by 5'-nucleotidase: Q425_36330; 5'/3'-nucleotidase: surE.
- dTTP => dTMP. dTTP + H2O <=> dTMP + Diphosphate (R11323, EC 3.6.1.-). Catalysed by nucleoside triphosphate pyrophosphatase: maf (Q425_15970).
- Ureidoacrylate => Aminoacrylate + Carbamate. Ureidoacrylate + H2O <=> Aminoacrylate + Carbamate (R09980, EC 3.5.1.110). Catalysed by ureidoacrylate peracid hydrolase: Q425_23860.
- UTP => UMP. UTP + H2O <=> UMP + Diphosphate (R00662, EC 3.6.1.-). Catalysed by nucleoside triphosphate pyrophosphatase: maf.
- CTP => CMP. CTP + H2O <=> CMP + Diphosphate (R00515, EC 3.6.1.-). Catalysed by nucleoside triphosphate pyrophosphatase: maf.
- CMP => Cytidine. CMP + H2O <=> Cytidine + Orthophosphate (R00511, EC 3.1.3.5). Catalysed by 5'-nucleotidase: Q425_36330; 5'/3'-nucleotidase: surE.
- CMP <=> CDP. ATP + CMP <=> ADP + CDP (R00512, EC 2.7.4.25). Catalysed by CMP/dCMP kinase: cmk (Q425_8860).
- dCMP => Deoxycytidine. dCMP + H2O <=> Deoxycytidine + Orthophosphate (R01664, EC 3.1.3.5). Catalysed by 5'-nucleotidase: Q425_36330; 5'/3'-nucleotidase: surE.
- dCMP <=> dCDP. ATP + dCMP <=> ADP + dCDP (R01665, EC 2.7.4.25). Catalysed by CMP/dCMP kinase: cmk.
- 2'-Deoxy-5-hydroxymethylcytidine-5'-diphosphate => 2'-Deoxy-5-hydroxymethylcytidine-5'-triphosphate. 2'-Deoxy-5-hydroxymethylcytidine-5'-diphosphate + ATP <=> 2'-Deoxy-5-hydroxymethylcytidine-5'-triphosphate + ADP (R00139, EC 2.7.4.6). Catalysed by nucleoside-diphosphate kinase: ndk.
- dCTP => dUTP. dCTP + H2O <=> dUTP + Ammonia (R02325, EC 3.5.4.13). Catalysed by dCTP deaminase: dcd (Q425_3000).
- 3'-UMP => Uridine. 3'-UMP + H2O <=> Uridine + Orthophosphate (R01877, EC 3.1.3.6). Catalysed by 5'/3'-nucleotidase: surE.
- 3'-CMP => Cytidine. 3'-CMP + H2O <=> Cytidine + Orthophosphate (R02370, EC 3.1.3.6). Catalysed by 5'/3'-nucleotidase: surE.

Modules complete in this genome
- Pyrimidine ribonucleotide biosynthesis, UMP => UDP/UTP,CDP/CTP (M00052)
- Deoxyribonucleotide biosynthesis, ADP/GDP/CDP/UDP => dATP/dGTP/dCTP/dUTP (M00053)
- Pyrimidine deoxyribonucleotide biosynthesis, UDP => dTTP (M00938)
